UDP-N-acetyl-alpha-D-glucosamine biosynthesis in Xylanimonas ulmi

Class: Nucleotide-sugar biosynthesis. Proteins placed by automatic annotation (unreviewed entries).

Sub-pathway: UDP-N-acetyl-alpha-D-glucosamine from N-acetyl-alpha-D-glucosamine 1-phosphate
Step 1 of 1: UDP-N-acetylglucosamine diphosphorylase (EC 2.7.7.23); glucosamine-1-phosphate N-acetyltransferase (EC 2.3.1.157). Genes: glmU (EV386_2182, A0A4V2EY61)
  N-acetyl-alpha-D-glucosamine 1-phosphate + UTP + H(+) = UDP-N-acetyl-alpha-D-glucosamine + diphosphate [RHEA:13509]
  alpha-D-glucosamine 1-phosphate + acetyl-CoA = N-acetyl-alpha-D-glucosamine 1-phosphate + CoA + H(+) [RHEA:13725]
